# Novobiocin biosynthesis - Brochothrix thermosphacta
KEGG pathway bths00401
Organism: Brochothrix thermosphacta (Prokaryotes > Bacteria > Bacilli > Brochothrix)
Genes are placed on KEGG's reference pathway by orthology. The organism may not use every step.
Class: Metabolism > Biosynthesis of other secondary metabolites

Reactions:
L-Tyrosine <=> 3-(4-Hydroxyphenyl)pyruvate. L-Tyrosine + 2-Oxoglutarate <=> 3-(4-Hydroxyphenyl)pyruvate + L-Glutamate (R00734, EC 2.6.1.1, 2.6.1.9). Catalysed by aspartate aminotransferase: CNY62_10655; histidinol-phosphate aminotransferase: CNY62_00070.
Prephenate => 3-(4-Hydroxyphenyl)pyruvate. Prephenate + NAD+ <=> 3-(4-Hydroxyphenyl)pyruvate + CO2 + NADH + H+ (R01728, EC 1.3.1.12). Catalysed by prephenate dehydrogenase: CNY62_09865.
